EMBL GEMs Flavihumibacter solisilvae 3 3: Valine, leucine and isoleucine degradation
Organism: Flavihumibacter solisilvae 3 3
5 reactions and 3 genes.
The model file names no subsystems; reactions are grouped by the subsystem or pathway that their identifiers have in BiGG, VMH, KEGG or MetaCyc, so a group may be only a fragment of its pathway.

- H2O + 2-Methylprop-2-enoyl-CoA → (S)-3-Hydroxyisobutyryl-CoA in the cytosol. 3-hydroxyacyl-CoA dehydratase (3-hydroxyisobutyryl-CoA) (mitochondria) (EC 4.2.1.17), no gene assigned.
- H2O + Trans-2-Methylbut-2-enoyl-CoA ⇌ (S)-3-Hydroxy-2-methylbutyryl-CoA in the cytosol. 2 Methylprop 2 enoyl CoA  2 Methylbut 2 enoyl CoA (EC 4.2.1.17), encoded by WP_039138233.1.
- NAD+ + (S)-3-Hydroxy-2-methylbutyryl-CoA ⇌ H+ + NADH + 2-Methyl-3-acetoacetyl-CoA in the cytosol. 3 hydroxyacyl CoA dehydrogenase  2 Methylacetoacetyl CoA (EC 1.1.1.35), encoded by WP_039143368.1.
- CoA + 2-Methyl-3-acetoacetyl-CoA → Acetyl-CoA + Propanoyl-CoA in the cytosol. 2-Methylacetyl-CoA thiolase (EC 2.3.1.9), encoded by WP_039143496.1.
- (S)-3-Methyl-2-oxopentanoate + CoA + NAD+ → CO2 + NADH + 2-Methylbutanoyl-CoA in the cytosol. 2-oxoisovalerate dehydrogenase (acylating; 3-methyl-2-oxopentanoate) (EC 1.2.1.25), no gene assigned.

Genes: WP_039138233.1, WP_039143368.1, WP_039143496.1